Organism: Fragaria vesca
Source: MapMan bin assignment (PLAZA 5.0)

Gamma-glutamyl cyclotransferase (3):
FvH4_2g26710, FvH4_2g36490, FvH4_3g36120

Oxoprolinase (1):
FvH4_7g07120

Amidase (1):
FvH4_7g20650

MapMan bin: Redox homeostasis > glutathione-based redox regulation > glutathione degradation
Identifier: 10.3.2
Parent bin: Redox homeostasis > glutathione-based redox regulation
Child terms with annotated genes: Redox homeostasis > glutathione-based redox regulation > glutathione degradation > gamma-glutamyl cyclotransferase (3); Redox homeostasis > glutathione-based redox regulation > glutathione degradation > oxoprolinase (1); Redox homeostasis > glutathione-based redox regulation > glutathione degradation > deaminated-glutathione amidase (1)
